RNA processing > messenger ribonucleoparticle (mRNP) export > TREX-2 mRNP trafficking complex > scaffold component GANP/SAC3
Oryza sativa ssp. japonica, MapMan bin assignment (PLAZA 5.0)

Identifier: 16.10.2.1
Parent bin: RNA processing > messenger ribonucleoparticle (mRNP) export > TREX-2 mRNP trafficking complex

Genes assigned to this bin (2):
- LOC4327459 (SAC3 family protein A)
- LOC9270017 (SAC3 family protein A)
